Organism: Pieris macdunnoughi. Proteins placed by automatic annotation (unreviewed entries).

Sub-pathway: 7,8-dihydroneopterin triphosphate from GTP
Step 1 of 1: GTP cyclohydrolase I (EC 3.5.4.16). Genes: PMACD_LOCUS11664 (A0A821VD40)
  GTP + H2O = 7,8-dihydroneopterin 3'-triphosphate + formate + H(+) [RHEA:17473]

Pathway: 7,8-dihydroneopterin triphosphate biosynthesis (cofactor biosynthesis) in Pieris macdunnoughi.
